Organism: Arthrobacter terricola. Proteins placed by automatic annotation (unreviewed entries).

Sub-pathway: L-serine from 3-phospho-D-glycerate
Step 1 of 3: phosphoglycerate dehydrogenase (EC 1.1.1.95); 2-oxoglutarate reductase (EC 1.1.1.399). Genes: E1809_11735 (A0A4R5KLD5)
  (2R)-3-phosphoglycerate + NAD(+) = 3-phosphooxypyruvate + NADH + H(+) [RHEA:12641]
  (R)-2-hydroxyglutarate + NAD(+) = 2-oxoglutarate + NADH + H(+) [RHEA:49612]
Step 2 of 3: phosphoserine transaminase (EC 2.6.1.52). Genes: E1809_05455 (A0A4R5KVL9)
  O-phospho-L-serine + 2-oxoglutarate = 3-phosphooxypyruvate + L-glutamate [RHEA:14329]
  4-(phosphooxy)-L-threonine + 2-oxoglutarate = (R)-3-hydroxy-2-oxo-4-phosphooxybutanoate + L-glutamate [RHEA:16573]
Step 3 of 3: phosphoserine phosphatase (EC 3.1.3.3). Genes: serB (E1809_19575, A0A4R5KCS6)
  O-phospho-D-serine + H2O = D-serine + phosphate [RHEA:24873]
  O-phospho-L-serine + H2O = L-serine + phosphate [RHEA:21208]

Pathway: L-serine biosynthesis (amino-acid biosynthesis) in Arthrobacter terricola.
